2666100.4 (emmamglass/PATHGENN): Propanoate metabolism
Organism: Neisseria brasiliensis
6 reactions and 8 genes.
The model file names no subsystems; reactions are grouped by the subsystem or pathway that their identifiers have in BiGG, VMH, KEGG or MetaCyc, so a group may be only a fragment of its pathway.
Identifiers like nbl:GJV52_01405 are KEGG genes, often of other species, which seem to stand in for this genome's matching genes.

reaction | equation | compartment | EC | gene rule | PMID
rxn28091_c: ATP:propanoate phosphotransferase | Propionate + ATP <-> Propionyl phosphate + ADP | cytosol | 2.7.2.1, 2.7.2.15 | nbl:GJV52_01405 or achr:C2U31_11105 | -
rxn28107_c: PTAALT-RXN | Phosphate + Propionyl-CoA <-> CoA + Propionyl phosphate | cytosol | 2.3.1.-, 2.3.1.222, 2.3.1.8 | nbl:GJV52_01800 | -
rxn35425_c: 2-Oxobutanoate formate lyase | CoA + 2-Oxobutyrate <-> Formate + Propionyl-CoA | cytosol | 2.3.1.-, 2.3.1.54 | nbl:GJV52_10040 or salg:BS332_16400 | -
rxn32739_c: Propanoyl-Coa:Oxaloacetate C-Propanoyltransferase | Propionyl-CoA + H2O + Oxaloacetate -> 2-Methylcitrate + CoA + H+ | cytosol | 2.3.3.5, 4.1.3.31 | nbl:GJV52_08385 | -
rxn33789_c: 2-Methylisocitrate Dehydratase | cis-2-Methylaconitate + H2O <-> Methylisocitrate | cytosol | 4.2.1.99 | nbl:GJV52_01205 | -
rxn31866_c: (2S,3R)-3-Hydroxybutane-1,2,3-tricarboxylate pyruvate-lyase | Methylisocitrate <-> Pyruvate + Succinate | cytosol | 4.1.3.30 | nbl:GJV52_08380 | -